Organism: Selaginella moellendorffii
Source: MapMan bin assignment (PLAZA 5.0)

Subunit alpha (2):
SMO184G0012, SMO337G0115

Subunit beta (1):
SMO117G0298

MapMan bin: Cellular respiration > oxidative phosphorylation > cytochrome c reductase complex > peptidase component MPP heterodimer
Identifier: 2.4.3.3
Parent bin: Cellular respiration > oxidative phosphorylation > cytochrome c reductase complex
Child terms with annotated genes: Cellular respiration > oxidative phosphorylation > cytochrome c reductase complex > peptidase component MPP heterodimer > subunit alpha (2); Cellular respiration > oxidative phosphorylation > cytochrome c reductase complex > peptidase component MPP heterodimer > subunit beta (1)
